Organism: Mycoplasma todarodis. Proteins placed by automatic annotation (unreviewed entries).

Sub-pathway: AMP from adenine
Step 1 of 1: adenine phosphoribosyltransferase (EC 2.4.2.7). Genes: apt (C4B25_02705, A0A4R0XVH6)
  AMP + diphosphate = 5-phospho-alpha-D-ribose 1-diphosphate + adenine [RHEA:16609]

Pathway: AMP biosynthesis via salvage pathway (purine metabolism) in Mycoplasma todarodis.
